7-cyano-7-deazaguanine biosynthesis in Aporhodopirellula sallentina SM41

Class: Purine metabolism. Proteins placed by automatic annotation (unreviewed entries).

Member: 6-carboxytetrahydropterin synthase (EC 4.1.2.50). Genes: RSSM_04266 (M5TYL2), RSSM_02059 (M5U4X5)
  7,8-dihydroneopterin 3'-triphosphate + H2O = 6-carboxy-5,6,7,8-tetrahydropterin + triphosphate + acetaldehyde + 2 H(+) [RHEA:27966]
Member: 7-carboxy-7-deazaguanine synthase (EC 4.3.99.3). Genes: queE (RSSM_00709, M5UJ27)
  6-carboxy-5,6,7,8-tetrahydropterin + H(+) = 7-carboxy-7-carbaguanine + NH4(+) [RHEA:27974]
Member: 7-cyano-7-deazaguanine synthase (EC 6.3.4.20). Genes: queC (RSSM_00402, M5U9S2)
  7-carboxy-7-carbaguanine + NH4(+) + 2 ATP = 7-cyano-7-carbaguanine + 2 AMP + 2 diphosphate + 2 H(+) [RHEA:27982]
